# Protein homeostasis > ubiquitin-proteasome system > membrane-associated protein degradation > ER-associated protein degradation (ERAD) > delivery to proteasome > ubiquitin shuttling factor (RAD23)

Organism: Populus trichocarpa
Source: MapMan bin assignment (PLAZA 5.0)

Genes assigned to this bin (6):
- LOC18099502 (ubiquitin receptor RAD23c)
- LOC7462834 (ubiquitin receptor RAD23b)
- LOC7476798 (ubiquitin receptor RAD23b)
- LOC7477421 (ubiquitin receptor RAD23c)
- LOC7488352 (ubiquitin receptor RAD23d)
- LOC7489348 (ubiquitin receptor RAD23d)

Identifier: 19.2.4.2.4.1
Parent bin: Protein homeostasis > ubiquitin-proteasome system > membrane-associated protein degradation > ER-associated protein degradation (ERAD) > delivery to proteasome
